Amino sugar and nucleotide sugar metabolism - Rhizosphaericola mali
KEGG pathway arac00520
Organism: Rhizosphaericola mali (Prokaryotes > Bacteria > Bacteroidota > Rhizosphaericola)
Projected from a reference pathway through KEGG orthologs, so not all of it need apply to this organism.
Class: Metabolism > Glycan biosynthesis and metabolism

GDP-Man biosynthesis, Fru-6P => GDP-Man (module M01000, complete in this genome):
(1) D-Fructose 6-phosphate <=> D-Mannose 6-phosphate. D-Mannose 6-phosphate <=> D-Fructose 6-phosphate (R00772, EC 5.3.1.8). Catalysed by mannose-6-phosphate isomerase: manA (E0W69_013495).
(2) D-Mannose 6-phosphate <=> D-Mannose 1-phosphate (R01818, EC 5.4.2.8). Catalysed by phosphomannomutase: glmM (E0W69_010425).
(3) D-Mannose 1-phosphate <=> GDP-mannose. GTP + D-Mannose 1-phosphate <=> Diphosphate + GDP-mannose (R00885, EC 2.7.7.13). Catalysed by mannose-1-phosphate guanylyltransferase: E0W69_004645, E0W69_015600.

UDP-Gal biosynthesis, Gal => UDP-Gal (module M00554, complete in this genome):
(1) alpha-D-Galactose => alpha-D-Galactose 1-phosphate. ATP + alpha-D-Galactose <=> ADP + alpha-D-Galactose 1-phosphate (R01092, EC 2.7.1.6). Catalysed by galactokinase: E0W69_003715.
(2) alpha-D-Galactose 1-phosphate <=> UDP-alpha-D-galactose. UDP-glucose + alpha-D-Galactose 1-phosphate <=> D-Glucose 1-phosphate + UDP-alpha-D-galactose (R00955, EC 2.7.7.12). Catalysed by UDPglucose--hexose-1-phosphate uridylyltransferase: E0W69_003710.

UDP-Galf biosynthesis, UDP-Glc => UDP-Galf (module M01004, complete in this genome):
(1) UDP-glucose <=> UDP-alpha-D-galactose (R00291, EC 5.1.3.2). Catalysed by UDP-glucose 4-epimerase: galE (E0W69_001745).
(2) UDP-alpha-D-galactose <=> UDP-alpha-D-galactofuranose (R00505, EC 5.4.99.9). Catalysed by UDP-galactopyranose mutase: glf (E0W69_011725).

UDP-MurNAc biosynthesis, Fru-6P => UDP-MurNAc (module M00995, partly present):
(1) D-Fructose 6-phosphate => D-Glucosamine 6-phosphate. L-Glutamine + D-Fructose 6-phosphate <=> L-Glutamate + D-Glucosamine 6-phosphate (R00768, EC 2.6.1.16). Catalysed by glutamine---fructose-6-phosphate transaminase (isomerizing): glmS (E0W69_004205).
(2) D-Glucosamine 6-phosphate <=> alpha-D-Glucosamine 1-phosphate. Reaction R02060. No gene is listed for this step.
(3) alpha-D-Glucosamine 1-phosphate => N-Acetyl-alpha-D-glucosamine 1-phosphate. Reaction R05332. No gene is listed for this step.
(4) N-Acetyl-alpha-D-glucosamine 1-phosphate => UDP-N-acetyl-alpha-D-glucosamine. Reaction R00416. No gene is listed for this step.
(5) UDP-N-acetyl-alpha-D-glucosamine => UDP-N-acetyl-3-(1-carboxyvinyl)-D-glucosamine. Phosphoenolpyruvate + UDP-N-acetyl-alpha-D-glucosamine <=> UDP-N-acetyl-3-(1-carboxyvinyl)-D-glucosamine + Orthophosphate (R00660, EC 2.5.1.7). Catalysed by UDP-N-acetylglucosamine 1-carboxyvinyltransferase: murA (E0W69_011670).
(6) UDP-N-acetyl-3-(1-carboxyvinyl)-D-glucosamine => UDP-N-acetylmuramate. UDP-N-acetylmuramate + NAD+ <=> UDP-N-acetyl-3-(1-carboxyvinyl)-D-glucosamine + NADH + H+ (R03191, EC 1.3.1.98). Catalysed by UDP-N-acetylmuramate dehydrogenase: murB (E0W69_010070). Alternatively: UDP-N-acetylmuramate + NADP+ <=> UDP-N-acetyl-3-(1-carboxyvinyl)-D-glucosamine + NADPH + H+ (R03192, EC 1.3.1.98). Catalysed by UDP-N-acetylmuramate dehydrogenase: murB.

UDP-Glc biosynthesis, Glc => UDP-Glc (module M00549, partly present):
(1) alpha-D-Glucose => alpha-D-Glucose 6-phosphate. ATP + alpha-D-Glucose <=> ADP + alpha-D-Glucose 6-phosphate (R01786, EC 2.7.1.2). Catalysed by glucokinase: E0W69_000065, E0W69_004820. Alternatively: Polyphosphate + alpha-D-Glucose <=> Polyphosphate + alpha-D-Glucose 6-phosphate (R02189, EC 2.7.1.63). Catalysed by polyphosphate glucokinase: E0W69_018500.
(2) alpha-D-Glucose 6-phosphate <=> D-Glucose 1-phosphate. D-Glucose 1-phosphate <=> alpha-D-Glucose 6-phosphate (R00959, EC 5.4.2.2). Catalysed by phosphoglucomutase: E0W69_019745.
(3) D-Glucose 1-phosphate <=> UDP-glucose. Reaction R00289. No gene is listed for this step.

UDP-MurNAc biosynthesis, anhMurNAc => UDP-MurNAc (module M00996, partly present):
(1) 1,6-Anhydro-N-acetyl-beta-muramate => N-Acetylmuramic acid 6-phosphate. ATP + 1,6-Anhydro-N-acetyl-beta-muramate + H2O <=> ADP + N-Acetylmuramic acid 6-phosphate (R12755, EC 2.7.1.170). Catalysed by anhydro-N-acetylmuramic acid kinase: E0W69_012745.
(2) N-Acetylmuramic acid 6-phosphate => N-Acetylmuramate. Reaction R11785. No gene is listed for this step.
(3) N-Acetylmuramate => N-Acetylmuramic acid alpha-1-phosphate. Reaction R11024. No gene is listed for this step.
(4) N-Acetylmuramic acid alpha-1-phosphate => UDP-N-acetylmuramate. N-Acetylmuramic acid alpha-1-phosphate + UTP <=> UDP-N-acetylmuramate + Diphosphate (R11025, EC 2.7.7.99). Catalysed by N-acetyl-alpha-D-muramate 1-phosphate uridylyltransferase: E0W69_014365.

Further reactions:
UDP-glucose => UDP-glucuronate. UDP-glucose + H2O + 2 NAD+ <=> UDP-glucuronate + 2 NADH + 2 H+ (R00286, EC 1.1.1.22). Catalysed by UDPglucose 6-dehydrogenase: E0W69_011790.
D-Glucosamine 6-phosphate => D-Fructose 6-phosphate. D-Glucosamine 6-phosphate + H2O <=> D-Fructose 6-phosphate + Ammonia (R00765, EC 3.5.99.6). Catalysed by glucosamine-6-phosphate deaminase: nagB (E0W69_013995).
Chitin => N-Acetyl-D-glucosamine. Chitin + H2O <=> N-Acetyl-D-glucosamine + Chitin (R01206, EC 3.2.1.14). Catalysed by chitinase: E0W69_002995.
Chitin => Chitobiose. Chitin + H2O <=> Chitobiose + Chitin (R02334, EC 3.2.1.14). Catalysed by chitinase: E0W69_002995.
Chitobiose => N-Acetyl-D-glucosamine. Chitobiose + H2O <=> 2 N-Acetyl-D-glucosamine (R00022, EC 3.2.1.52). Catalysed by beta-N-acetylhexosaminidase: E0W69_018990; hexosaminidase: E0W69_000995, E0W69_012595, E0W69_012980.
N-Acetylmuramic acid 6-phosphate <=> N-Acetyl-D-glucosamine 6-phosphate. (R)-Lactate + N-Acetyl-D-glucosamine 6-phosphate <=> N-Acetylmuramic acid 6-phosphate + H2O (R08555, EC 4.2.1.126). Catalysed by N-acetylmuramic acid 6-phosphate etherase: murQ (E0W69_004620).
alpha-D-Glucose 6-phosphate <=> beta-D-Fructose 6-phosphate (R02740, EC 5.3.1.9). Catalysed by glucose-6-phosphate isomerase: E0W69_013870.
alpha-D-Glucose 6-phosphate <=> D-Fructose 6-phosphate (R13199, EC 5.3.1.9). Catalysed by glucose-6-phosphate isomerase: E0W69_013870.
D-Glucose 1-phosphate <=> ADP-glucose. ATP + D-Glucose 1-phosphate <=> Diphosphate + ADP-glucose (R00948, EC 2.7.7.27). Catalysed by glucose-1-phosphate adenylyltransferase: E0W69_004810.
D-Glucose 1-phosphate <=> CDP-glucose. CTP + D-Glucose 1-phosphate <=> Diphosphate + CDP-glucose (R00956, EC 2.7.7.33). Catalysed by glucose-1-phosphate cytidylyltransferase: rfbF (E0W69_011195).
1,4-beta-D-Xylan => D-Xylose. D-Xylose + 1,4-beta-D-Xylan <=> 1,4-beta-D-Xylan + H2O (R01433, EC 3.2.1.37). Catalysed by xylan 1,4-beta-xylosidase: E0W69_007860.
UDP-L-arabinose <=> UDP-L-arabinofuranose (R09009, EC 5.4.99.9). Catalysed by UDP-galactopyranose mutase: glf.
Arabinan => L-Arabinose. Arabinan + H2O <=> Arabinan + L-Arabinose (R01762, EC 3.2.1.55). Catalysed by alpha-L-arabinofuranosidase: E0W69_008255, E0W69_010755, E0W69_008250.
GDP-L-fucose <=> GDP-4-dehydro-6-deoxy-D-mannose. GDP-L-fucose + NADP+ <=> GDP-4-dehydro-6-deoxy-D-mannose + NADPH + H+ (R05692, EC 1.1.1.271). Catalysed by GDP-L-fucose synthase: E0W69_011335.
D-Fructose => D-Fructose 6-phosphate. ATP + D-Fructose <=> ADP + D-Fructose 6-phosphate (R00760, EC 2.7.1.4). Catalysed by fructokinase: E0W69_012670.

Other genes on the map:
E0W69_011210: nucleotide sugar dehydrogenase [K02474; EC 1.1.1.136, 1.1.1.-]
E0W69_017455: Gfo/Idh/MocA family oxidoreductase [K13020; EC 1.1.1.335]
E0W69_010205: DegT/DnrJ/EryC1/StrS family aminotransferase [K13017; EC 2.6.1.98]
E0W69_003565: N-acetyltransferase [K13018; EC 2.3.1.201]
rfbG (E0W69_011190): CDP-glucose 4,6-dehydratase [K01709; EC 4.2.1.45]
rfbH (E0W69_011175): lipopolysaccharide biosynthesis protein RfbH [K12452; EC 1.17.1.1]
E0W69_011185: NAD(P)-dependent oxidoreductase [K12453; EC 1.1.1.342]

Modules complete in this genome:
UDP-Gal biosynthesis, Gal => UDP-Gal (M00554)
UDP-Galf biosynthesis, UDP-Glc => UDP-Galf (M01004)
GDP-Man biosynthesis, Fru-6P => GDP-Man (M01000)
